Glyoxylate cycle in Colletotrichum trifolii

Class: Carbohydrate metabolism. Proteins placed by automatic annotation (unreviewed entries).

Sub-pathway: (S)-malate from isocitrate
Step 2 of 2: malate synthase (EC 2.3.3.9). Genes: acu-9 (CTRI78_v007429, A0A4R8RB24), acuE (CTRI78_v003481, A0A4V3HWP6)
  glyoxylate + acetyl-CoA + H2O = (S)-malate + CoA + H(+) [RHEA:18181]
